Organism: Hordeum vulgare subsp. vulgare. Proteins placed by automatic annotation (unreviewed entries).

Member: serine C-palmitoyltransferase (EC 2.3.1.50). Genes: LOC123445320 (A0A8I6Y5V3)
  L-serine + hexadecanoyl-CoA + H(+) = 3-oxosphinganine + CO2 + CoA [RHEA:14761]
Other members. Genes: F2DSC1, LOC123445013 (M0UKY0)

Pathway: sphingolipid metabolism (lipid metabolism) in Hordeum vulgare subsp. vulgare.
